Cell Envelope Biosynthesis in Desulfosarcina cetonica JCM 12296
Subsystem of EMBL GEMs Desulfosarcina cetonica JCM 12296, a genome-scale metabolic model of Desulfosarcina cetonica JCM 12296. It holds 92 reactions and 37 genes.
The model file names no subsystems; reactions are grouped by the subsystem or pathway that their identifiers have in BiGG, VMH, KEGG or MetaCyc, so a group may be only a fragment of its pathway.

- Acetoacetyl-ACP + H+ + Nicotinamide adenine dinucleotide phosphate - reduced ⇌ (3R)-3-Hydroxyacyl-[acyl-carrier protein] + Nicotinamide adenine dinucleotide phosphate in the cytosol. 3-oxoacyl-[acyl-carrier-protein] reductase (n-C4:0) (EC 1.1.1.100), encoded by WP_054688637.1.
- (3R)-3-Hydroxyacyl-[acyl-carrier protein] → But-2-enoyl-[acyl-carrier protein] + H2O in the cytosol. 3-hydroxyacyl-[acyl-carrier-protein] dehydratase (n-C4:0) (EC 4.2.1.58), encoded by WP_054690291.1 or WP_054691516.1 or WP_083455815.1.
- But-2-enoyl-[acyl-carrier protein] + H+ + Nicotinamide adenine dinucleotide - reduced → Butyryl-ACP (n-C4:0ACP) + Nicotinamide adenine dinucleotide in the cytosol. Enoyl-[acyl-carrier-protein] reductase (NADH) (n-C4:0) (EC 2.3.1.-), encoded by WP_054701016.1.
- Butyryl-ACP (n-C4:0ACP) + H+ + Malonyl-[acyl-carrier protein] → 3-Oxohexanoyl-[acyl-carrier protein] + Acyl carrier protein + CO2 in the cytosol. 3-oxoacyl-[acyl-carrier-protein] synthase (n-C6:0) (EC 2.3.1.86), encoded by WP_054688641.1 or WP_054691056.1 or WP_054691188.1 or WP_083456807.1 or WP_083456812.1.
- 3-Oxohexanoyl-[acyl-carrier protein] + H+ + Nicotinamide adenine dinucleotide phosphate - reduced ⇌ (R)-3-Hydroxyhexanoyl-[acyl-carrier protein] + Nicotinamide adenine dinucleotide phosphate in the cytosol. 3-oxoacyl-[acyl-carrier-protein] reductase (n-C6:0) (EC 2.3.1.86), encoded by WP_054688637.1.
- (R)-3-Hydroxyhexanoyl-[acyl-carrier protein] → H2O + Trans-Hex-2-enoyl-[acyl-carrier protein] in the cytosol. 3-hydroxyacyl-[acyl-carrier-protein] dehydratase (n-C6:0) (EC 4.2.1.59), encoded by WP_054690291.1 or WP_054691516.1 or WP_083455815.1.
- H+ + Nicotinamide adenine dinucleotide - reduced + Trans-Hex-2-enoyl-[acyl-carrier protein] → Hexanoyl-ACP (n-C6:0ACP) + Nicotinamide adenine dinucleotide in the cytosol. Enoyl-[acyl-carrier-protein] reductase (NADH) (n-C6:0) (EC 2.3.1.-), encoded by WP_054701016.1.
- H+ + Hexanoyl-ACP (n-C6:0ACP) + Malonyl-[acyl-carrier protein] → 3-Oxooctanoyl-[acyl-carrier protein] + Acyl carrier protein + CO2 in the cytosol. 3-oxoacyl-[acyl-carrier-protein] synthase (n-C8:0) (EC 2.3.1.86), encoded by WP_054688641.1 or WP_054691056.1 or WP_054691188.1 or WP_083456807.1 or WP_083456812.1.
- 3-Oxooctanoyl-[acyl-carrier protein] + H+ + Nicotinamide adenine dinucleotide phosphate - reduced ⇌ (R)-3-Hydroxyoctanoyl-[acyl-carrier protein] + Nicotinamide adenine dinucleotide phosphate in the cytosol. 3-oxoacyl-[acyl-carrier-protein] reductase (n-C8:0) (EC 2.3.1.86), encoded by WP_054688637.1.
- (R)-3-Hydroxyoctanoyl-[acyl-carrier protein] → H2O + Trans-Oct-2-enoyl-[acyl-carrier protein] in the cytosol. 3-hydroxyacyl-[acyl-carrier-protein] dehydratase (n-C8:0) (EC 4.2.1.59), encoded by WP_054690291.1 or WP_054691516.1 or WP_083455815.1.
- H+ + Nicotinamide adenine dinucleotide - reduced + Trans-Oct-2-enoyl-[acyl-carrier protein] → Nicotinamide adenine dinucleotide + Octanoyl-ACP (n-C8:0ACP) in the cytosol. Enoyl-[acyl-carrier-protein] reductase (NADH) (n-C8:0) (EC 2.3.1.-), encoded by WP_054701016.1.
- H+ + Malonyl-[acyl-carrier protein] + Octanoyl-ACP (n-C8:0ACP) → 3-Oxodecanoyl-[acyl-carrier protein] + Acyl carrier protein + CO2 in the cytosol. 3-oxoacyl-[acyl-carrier-protein] synthase (n-C10:0) (EC 2.3.1.86), encoded by WP_054688641.1 or WP_054691056.1 or WP_054691188.1 or WP_083456807.1 or WP_083456812.1.
- 3-Oxodecanoyl-[acyl-carrier protein] + H+ + Nicotinamide adenine dinucleotide phosphate - reduced ⇌ (R)-3-Hydroxydecanoyl-[acyl-carrier protein] + Nicotinamide adenine dinucleotide phosphate in the cytosol. 3-oxoacyl-[acyl-carrier-protein] reductase (n-C10:0) (EC 2.3.1.86), encoded by WP_054688637.1.
- (R)-3-Hydroxydecanoyl-[acyl-carrier protein] → H2O + Trans-Dec-2-enoyl-[acyl-carrier protein] in the cytosol. 3-hydroxyacyl-[acyl-carrier-protein] dehydratase (n-C10:0) (EC 4.2.1.59), encoded by WP_054690291.1 or WP_054691516.1 or WP_083455815.1.
- H+ + Nicotinamide adenine dinucleotide - reduced + Trans-Dec-2-enoyl-[acyl-carrier protein] → Decanoyl-ACP (n-C10:0ACP) + Nicotinamide adenine dinucleotide in the cytosol. Enoyl-[acyl-carrier-protein] reductase (NADH) (n-C10:0) (EC 2.3.1.-), encoded by WP_054701016.1.
- Decanoyl-ACP (n-C10:0ACP) + H+ + Malonyl-[acyl-carrier protein] → 3-Oxododecanoyl-[acyl-carrier protein] + Acyl carrier protein + CO2 in the cytosol. 3-oxoacyl-[acyl-carrier-protein] synthase (n-C12:0) (EC 2.3.1.86), encoded by WP_054688641.1 or WP_054691056.1 or WP_054691188.1 or WP_083456807.1 or WP_083456812.1.
- 3-Oxododecanoyl-[acyl-carrier protein] + H+ + Nicotinamide adenine dinucleotide phosphate - reduced ⇌ (R)-3-Hydroxydodecanoyl-[acyl-carrier protein] + Nicotinamide adenine dinucleotide phosphate in the cytosol. 3-oxoacyl-[acyl-carrier-protein] reductase (n-C12:0) (EC 2.3.1.86), encoded by WP_054688637.1.
- (R)-3-Hydroxydodecanoyl-[acyl-carrier protein] → H2O + Trans-Dodec-2-enoyl-[acyl-carrier protein] in the cytosol. 3-hydroxyacyl-[acyl-carrier-protein] dehydratase (n-C12:0) (EC 4.2.1.59), encoded by WP_054690291.1 or WP_054691516.1 or WP_083455815.1.
- H+ + Nicotinamide adenine dinucleotide - reduced + Trans-Dodec-2-enoyl-[acyl-carrier protein] → Dodecanoyl-ACP (n-C12:0ACP) + Nicotinamide adenine dinucleotide in the cytosol. Enoyl-[acyl-carrier-protein] reductase (NADH) (n-C12:0) (EC 2.3.1.-), encoded by WP_054701016.1.
- Dodecanoyl-ACP (n-C12:0ACP) + H+ + Malonyl-[acyl-carrier protein] → 3-Oxotetradecanoyl-[acyl-carrier protein] + Acyl carrier protein + CO2 in the cytosol. 3-oxoacyl-[acyl-carrier-protein] synthase (n-C14:0) (EC 2.3.1.86), encoded by WP_054688641.1 or WP_054691056.1 or WP_054691188.1 or WP_083456807.1 or WP_083456812.1.
- 3-Oxotetradecanoyl-[acyl-carrier protein] + H+ + Nicotinamide adenine dinucleotide phosphate - reduced ⇌ (R)-3-Hydroxytetradecanoyl-[acyl-carrier protein] + Nicotinamide adenine dinucleotide phosphate in the cytosol. 3-oxoacyl-[acyl-carrier-protein] reductase (n-C14:0) (EC 2.3.1.86), encoded by WP_054688637.1.
- (R)-3-Hydroxytetradecanoyl-[acyl-carrier protein] → H2O + Trans-Tetradec-2-enoyl-[acyl-carrier protein] in the cytosol. 3-hydroxyacyl-[acyl-carrier-protein] dehydratase (n-C14:0) (EC 4.2.1.59), encoded by WP_054690291.1 or WP_054691516.1 or WP_083455815.1.
- H+ + Nicotinamide adenine dinucleotide - reduced + Trans-Tetradec-2-enoyl-[acyl-carrier protein] → Myristoyl-ACP (n-C14:0ACP) + Nicotinamide adenine dinucleotide in the cytosol. Enoyl-[acyl-carrier-protein] reductase (NADH) (n-C14:0) (EC 2.3.1.-), encoded by WP_054701016.1.
- H+ + Malonyl-[acyl-carrier protein] + Myristoyl-ACP (n-C14:0ACP) → 3-Oxohexadecanoyl-[acyl-carrier protein] + Acyl carrier protein + CO2 in the cytosol. 3-oxoacyl-[acyl-carrier-protein] synthase (n-C16:0) (EC 2.3.1.86), encoded by WP_054688641.1 or WP_054691056.1 or WP_054691188.1 or WP_083456807.1 or WP_083456812.1.
- 3-Oxohexadecanoyl-[acyl-carrier protein] + H+ + Nicotinamide adenine dinucleotide phosphate - reduced ⇌ R-3-hydroxypalmitoyl-[acyl-carrier protein] + Nicotinamide adenine dinucleotide phosphate in the cytosol. 3-oxoacyl-[acyl-carrier-protein] reductase (n-C16:0) (EC 2.3.1.86), encoded by WP_054688637.1.
- R-3-hydroxypalmitoyl-[acyl-carrier protein] → H2O + Trans-Hexadec-2-enoyl-[acyl-carrier protein] in the cytosol. 3-hydroxyacyl-[acyl-carrier-protein] dehydratase (n-C16:0) (EC 4.2.1.59), encoded by WP_054690291.1 or WP_054691516.1 or WP_083455815.1.
- H+ + Nicotinamide adenine dinucleotide - reduced + Trans-Hexadec-2-enoyl-[acyl-carrier protein] → Nicotinamide adenine dinucleotide + Palmitoyl-ACP (n-C16:0ACP) in the cytosol. Enoyl-[acyl-carrier-protein] reductase (NADH) (n-C16:0) (EC 1.3.1.9), encoded by WP_054701016.1.
- H+ + Malonyl-[acyl-carrier protein] + Palmitoyl-ACP (n-C16:0ACP) → 3-Oxooctadecanoyl-[acyl-carrier protein] + Acyl carrier protein + CO2 in the cytosol. 3-oxoacyl-[acyl-carrier-protein] synthase (n-C18:0) (EC 2.3.1.41), encoded by WP_054688641.1 or WP_054691056.1 or WP_054691188.1 or WP_083456807.1 or WP_083456812.1.
- 3-Oxooctadecanoyl-[acyl-carrier protein] + H+ + Nicotinamide adenine dinucleotide phosphate - reduced ⇌ (R)-3-Hydroxyoctadecanoyl-[acyl-carrier protein] + Nicotinamide adenine dinucleotide phosphate in the cytosol. 3-oxoacyl-[acyl-carrier-protein] reductase (n-C18:0) (EC 1.1.1.100), encoded by WP_054688637.1.
- (R)-3-Hydroxyoctadecanoyl-[acyl-carrier protein] → H2O + Trans-octadec-2-enoyl-[acyl-carrier protein] in the cytosol. 3-hydroxyacyl-[acyl-carrier-protein] dehydratase (n-C18:0) (EC 4.2.1.61), encoded by WP_054690291.1 or WP_054691516.1 or WP_083455815.1.
- H+ + Nicotinamide adenine dinucleotide - reduced + Trans-octadec-2-enoyl-[acyl-carrier protein] → Nicotinamide adenine dinucleotide + Octadecanoyl-ACP (n-C18:0ACP) in the cytosol. Enoyl-[acyl-carrier-protein] reductase (NADH) (n-C18:0) (EC 1.3.1.9), encoded by WP_054701016.1.
- Acyl carrier protein + ATP + Tetradecanoate (n-C14:0) → AMP + Myristoyl-ACP (n-C14:0ACP) + Diphosphate in the cytosol. Acyl-[acyl-carrier-protein] synthetase (n-C14:0) (EC 6.2.1.20), no gene assigned.
- Acyl carrier protein + ATP + Tetradecenoate (n-C14:1) → AMP + Diphosphate + Cis-tetradec-7-enoyl-[acyl-carrier protein] (n-C14:1) in the cytosol. Acyl-[acyl-carrier-protein] synthetase  (n-C14:1) (EC 6.2.1.20), no gene assigned.
- H+ + Malonyl-[acyl-carrier protein] + Cis-tetradec-7-enoyl-[acyl-carrier protein] (n-C14:1) → 3-oxo-cis-palm-9-eoyl-[acyl-carrier protein] + Acyl carrier protein + CO2 in the cytosol. 3-oxoacyl-[acyl-carrier-protein] synthase (n-C16:1) (EC 2.3.1.41), encoded by WP_054688641.1 or WP_054691056.1 or WP_054691188.1 or WP_083456812.1.
- 3-oxo-cis-palm-9-eoyl-[acyl-carrier protein] + H+ + Nicotinamide adenine dinucleotide phosphate - reduced → (R)-3-hydroxy-cis-palm-9-eoyl-[acyl-carrier protein] + Nicotinamide adenine dinucleotide phosphate in the cytosol. 3-oxoacyl-[acyl-carrier-protein] reductase (n-C16:1) (EC 1.1.1.100), encoded by WP_054688637.1.
- (R)-3-hydroxy-cis-palm-9-eoyl-[acyl-carrier protein] → H2O + Trans-3-cis-9-palmitoleoyl-[acyl-carrier protein] in the cytosol. 3-hydroxyacyl-[acyl-carrier-protein] dehydratase (n-C16:1) (EC 4.2.1.61), encoded by WP_054690291.1 or WP_054691516.1 or WP_083455815.1.
- H+ + Nicotinamide adenine dinucleotide - reduced + Trans-3-cis-9-palmitoleoyl-[acyl-carrier protein] → Cis-hexadec-9-enoyl-[acyl-carrier protein] (n-C16:1) + Nicotinamide adenine dinucleotide in the cytosol. Enoyl-[acyl-carrier-protein] reductase (NADH) (n-C16:1) (EC 1.3.1.9), encoded by WP_054701016.1.
- H+ + Cis-hexadec-9-enoyl-[acyl-carrier protein] (n-C16:1) + Malonyl-[acyl-carrier protein] → 3-oxo-cis-vacc-11-enoyl-[acyl-carrier protein] + Acyl carrier protein + CO2 in the cytosol. 3-oxoacyl-[acyl-carrier-protein] synthase (n-C18:1) (EC 2.3.1.179), encoded by WP_054688641.1 or WP_054691188.1 or WP_083456807.1 or WP_083456812.1.
- 3-oxo-cis-vacc-11-enoyl-[acyl-carrier protein] + H+ + Nicotinamide adenine dinucleotide phosphate - reduced → (R)-3-hydroxy-cis-vacc-11-enoyl-[acyl-carrier protein] + Nicotinamide adenine dinucleotide phosphate in the cytosol. 3-oxoacyl-[acyl-carrier-protein] reductase (n-C18:1) (EC 1.1.1.100), encoded by WP_054688637.1.
- (R)-3-hydroxy-cis-vacc-11-enoyl-[acyl-carrier protein] → H2O + Trans-3-cis-11-vacceoyl-[acyl-carrier protein] in the cytosol. 3-hydroxyacyl-[acyl-carrier-protein] dehydratase (n-C18:1) (EC 4.2.1.61), encoded by WP_054690291.1 or WP_054691516.1 or WP_083455815.1.
- H+ + Nicotinamide adenine dinucleotide - reduced + Trans-3-cis-11-vacceoyl-[acyl-carrier protein] → Nicotinamide adenine dinucleotide + Cis-octadec-11-enoyl-[acyl-carrier protein] (n-C18:1) in the cytosol. Enoyl-[acyl-carrier-protein] reductase (NADH) (n-C18:1) (EC 1.3.1.9), encoded by WP_054701016.1.
- Acyl carrier protein + ATP + Hexadecanoate (n-C16:0) → AMP + Palmitoyl-ACP (n-C16:0ACP) + Diphosphate in the cytosol. Acyl-[acyl-carrier-protein] synthetase  (n-C16:0) (EC 6.2.1.20), no gene assigned.
- Acyl carrier protein + ATP + Hexadecenoate (n-C16:1) → AMP + Cis-hexadec-9-enoyl-[acyl-carrier protein] (n-C16:1) + Diphosphate in the cytosol. Acyl-[acyl-carrier-protein] synthetase  (n-C16:1), no gene assigned.
- Acyl carrier protein + ATP + Decanoate (n-C10:0) → AMP + Decanoyl-ACP (n-C10:0ACP) + Diphosphate in the cytosol. Acyl-[acyl-carrier-protein] synthetase  (n-C10:0) (EC 6.2.1.20), no gene assigned.
- Trans-Dec-2-enoyl-[acyl-carrier protein] ⇌ Cis-dec-3-enoyl-[acyl-carrier protein] (n-C10:1) in the cytosol. Trans-2-decenoyl-ACP isomerase, encoded by WP_054690291.1 or WP_054691516.1 or WP_083455815.1.
- Cis-dec-3-enoyl-[acyl-carrier protein] (n-C10:1) + H+ + Malonyl-[acyl-carrier protein] → 3-oxo-cis-dodec-5-enoyl-[acyl-carrier protein] + Acyl carrier protein + CO2 in the cytosol. 3-oxoacyl-[acyl-carrier-protein] synthase (n-C12:1) (EC 2.3.1.41), encoded by WP_054688641.1 or WP_054691056.1 or WP_054691188.1 or WP_083456812.1.
- 3-oxo-cis-dodec-5-enoyl-[acyl-carrier protein] + H+ + Nicotinamide adenine dinucleotide phosphate - reduced → (R)-3-hydroxy-cis-dodec-5-enoyl-[acyl-carrier protein] + Nicotinamide adenine dinucleotide phosphate in the cytosol. 3-oxoacyl-[acyl-carrier-protein] reductase (n-C12:1) (EC 1.1.1.100), encoded by WP_054688637.1.
- (R)-3-hydroxy-cis-dodec-5-enoyl-[acyl-carrier protein] → H2O + Trans-3-cis-5-dodecenoyl-[acyl-carrier protein] in the cytosol. 3-hydroxyacyl-[acyl-carrier-protein] dehydratase (n-C12:1) (EC 4.2.1.61), encoded by WP_054690291.1 or WP_054691516.1 or WP_083455815.1.
- H+ + Nicotinamide adenine dinucleotide - reduced + Trans-3-cis-5-dodecenoyl-[acyl-carrier protein] → Cis-dodec-5-enoyl-[acyl-carrier protein] (n-C12:1) + Nicotinamide adenine dinucleotide in the cytosol. Enoyl-[acyl-carrier-protein] reductase (NADH) (n-C12:1) (EC 1.3.1.9), encoded by WP_054701016.1.
- Cis-dodec-5-enoyl-[acyl-carrier protein] (n-C12:1) + H+ + Malonyl-[acyl-carrier protein] → 3-oxo-cis-myristol-7-eoyl-[acyl-carrier protein] + Acyl carrier protein + CO2 in the cytosol. 3-oxoacyl-[acyl-carrier-protein] synthase (n-C14:1) (EC 2.3.1.41), encoded by WP_054688641.1 or WP_054691056.1 or WP_054691188.1 or WP_083456812.1.
- 3-oxo-cis-myristol-7-eoyl-[acyl-carrier protein] + H+ + Nicotinamide adenine dinucleotide phosphate - reduced → (R)-3-hydroxy-cis-myristol-7-eoyl-[acyl-carrier protein] + Nicotinamide adenine dinucleotide phosphate in the cytosol. 3-oxoacyl-[acyl-carrier-protein] reductase (n-C14:1) (EC 1.1.1.100), encoded by WP_054688637.1.
- (R)-3-hydroxy-cis-myristol-7-eoyl-[acyl-carrier protein] → H2O + Trans-3-cis-7-myristoleoyl-[acyl-carrier protein] in the cytosol. 3-hydroxyacyl-[acyl-carrier-protein] dehydratase (n-C14:1) (EC 4.2.1.61), encoded by WP_054690291.1 or WP_054691516.1 or WP_083455815.1.
- H+ + Nicotinamide adenine dinucleotide - reduced + Trans-3-cis-7-myristoleoyl-[acyl-carrier protein] → Nicotinamide adenine dinucleotide + Cis-tetradec-7-enoyl-[acyl-carrier protein] (n-C14:1) in the cytosol. Enoyl-[acyl-carrier-protein] reductase (NADH) (n-C14:1) (EC 1.3.1.9), encoded by WP_054701016.1.
- 2 D-Alanine + ATP ⇌ ADP + D-Alanyl-D-alanine + H+ + Phosphate in the cytosol. D-alanine-D-alanine ligase (reversible) (EC 6.3.2.4), encoded by WP_054689591.1 or WP_083455757.1.
- D-Alanyl-D-alanine + ATP + UDP-N-acetylmuramoyl-L-alanyl-D-gamma-glutamyl-meso-2,6-diaminopimelate → ADP + H+ + Phosphate + UDP-N-acetylmuramoyl-L-alanyl-D-glutamyl-meso-2,6-diaminopimeloyl-D-alanyl-D-alanine in the cytosol. UDP-N-acetylmuramoyl-L-alanyl-D-glutamyl-meso-2,6-diaminopimeloyl-D-alanyl-D-alanine synthetase (EC 6.3.2.10), encoded by WP_083456178.1.
- Undecaprenyl phosphate + UDP-N-acetylmuramoyl-L-alanyl-D-glutamyl-meso-2,6-diaminopimeloyl-D-alanyl-D-alanine → Undecaprenyl-diphospho-N-acetylmuramoyl-L-alanyl-D-glutamyl-meso-2,6-diaminopimeloyl-D-alanyl-D-alanine + UMP in the cytosol. Phospho-N-acetylmuramoyl-pentapeptide-transferase (meso-2,6-diaminopimelate) (EC 2.7.8.13), encoded by WP_054694782.1.
- UDP-N-acetyl-D-glucosamine + Undecaprenyl-diphospho-N-acetylmuramoyl-L-alanyl-D-glutamyl-meso-2,6-diaminopimeloyl-D-alanyl-D-alanine → H+ + Undecaprenyl-diphospho-N-acetylmuramoyl-(N-acetylglucosamine)-L-ala-D-glu-meso-2,6-diaminopimeloyl-D-ala-D-ala + UDP in the cytosol. UDP-N-acetylglucosamine-N-acetylmuramyl-(pentapeptide)pyrophosphoryl-undecaprenol N-acetylglucosamine transferase (EC 2.4.1.227), encoded by WP_054694772.1.
- ATP [cytosol] + Coenzyme A [cytosol] + Decanoate (n-C10:0) [periplasm] + H+ [periplasm] → AMP [cytosol] + Decanoyl-CoA (n-C10:0CoA) [cytosol] + H+ [cytosol] + Diphosphate [cytosol]. Fatty-acid-CoA ligase (decanoate transport via vectoral Co-A coupling), encoded by WP_054688875.1 or WP_054696445.1 or WP_054699155.1 or WP_054702316.1.
- Decanoyl-CoA (n-C10:0CoA) + H2O → Coenzyme A + Decanoate (n-C10:0) + H+ in the cytosol. Fatty-acid-CoA thioesterase (decanoate) (EC 3.1.2.2), no gene assigned.
- ATP [cytosol] + Coenzyme A [cytosol] + Dodecanoate (n-C12:0) [periplasm] + H+ [periplasm] → AMP [cytosol] + Dodecanoyl-CoA (n-C12:0CoA) [cytosol] + H+ [cytosol] + Diphosphate [cytosol]. Fatty-acid-CoA ligase (dodecanoate transport via vectoral Co-A coupling), encoded by WP_054688875.1 or WP_054696445.1 or WP_054699155.1 or WP_054702316.1.
- ATP [cytosol] + Coenzyme A [cytosol] + H+ [periplasm] + Tetradecanoate (n-C14:0) [periplasm] → AMP [cytosol] + H+ [cytosol] + Diphosphate [cytosol] + Tetradecanoyl-CoA (n-C14:0CoA) [cytosol]. Fatty-acid-CoA ligase (tetradecanoate transport via vectoral Co-A coupling), encoded by WP_054688875.1 or WP_054696445.1 or WP_054699155.1 or WP_054702316.1.
- H2O + Tetradecanoyl-CoA (n-C14:0CoA) → Coenzyme A + H+ + Tetradecanoate (n-C14:0) in the cytosol. Fatty-acid-CoA thioesterase (tetradecanoate) (EC 3.1.2.2), encoded by WP_054688773.1.
- ATP [cytosol] + Coenzyme A [cytosol] + H+ [periplasm] + Tetradecenoate (n-C14:1) [periplasm] → AMP [cytosol] + H+ [cytosol] + Diphosphate [cytosol] + Tetradecenoyl-CoA (n-C14:1CoA) [cytosol]. Fatty-acid-CoA ligase (tetradecenoate transport via vectoral Co-A coupling), encoded by WP_054688875.1 or WP_054696445.1 or WP_054699155.1 or WP_054702316.1.
- H2O + Tetradecenoyl-CoA (n-C14:1CoA) → Coenzyme A + H+ + Tetradecenoate (n-C14:1) in the cytosol. Fatty-acid-CoA thioesterase (tetradecenoate), no gene assigned.
- ATP [cytosol] + Coenzyme A [cytosol] + H+ [periplasm] + Hexadecanoate (n-C16:0) [periplasm] → AMP [cytosol] + H+ [cytosol] + Palmitoyl-CoA (n-C16:0CoA) [cytosol] + Diphosphate [cytosol]. Fatty-acid-CoA ligase (hexadecanoate transport via vectoral Co-A coupling), encoded by WP_054688875.1 or WP_054696445.1 or WP_054699155.1 or WP_054702316.1.
- H2O + Palmitoyl-CoA (n-C16:0CoA) → Coenzyme A + H+ + Hexadecanoate (n-C16:0) in the cytosol. Fatty-acid-CoA thioesterase (hexadecanoate) (EC 3.1.2.22), encoded by WP_054688773.1.
- ATP [cytosol] + Coenzyme A [cytosol] + H+ [periplasm] + Hexadecenoate (n-C16:1) [periplasm] → AMP [cytosol] + H+ [cytosol] + Hexadecenoyl-CoA (n-C16:1CoA) [cytosol] + Diphosphate [cytosol]. Fatty-acid-CoA ligase (hexadecenoate transport via vectoral Co-A coupling), encoded by WP_054688875.1 or WP_054696445.1 or WP_054699155.1 or WP_054702316.1.
- H2O + Hexadecenoyl-CoA (n-C16:1CoA) → Coenzyme A + H+ + Hexadecenoate (n-C16:1) in the cytosol. Fatty-acid-CoA thioesterase (hexadecenoate), encoded by WP_054688773.1.
- ATP [cytosol] + Coenzyme A [cytosol] + H+ [periplasm] + Octadecanoate (n-C18:0) [periplasm] → AMP [cytosol] + H+ [cytosol] + Diphosphate [cytosol] + Stearoyl-CoA (n-C18:0CoA) [cytosol]. Fatty-acid-CoA ligase (octadecanoate transport via vectoral Co-A coupling), encoded by WP_054688875.1 or WP_054696445.1 or WP_054699155.1 or WP_054702316.1.
- ATP [cytosol] + Coenzyme A [cytosol] + H+ [periplasm] + Octadecenoate (n-C18:1) [periplasm] → AMP [cytosol] + H+ [cytosol] + Octadecenoyl-CoA (n-C18:1CoA) [cytosol] + Diphosphate [cytosol]. Fatty-acid-CoA ligase (octadecenoate transport via vectoral Co-A coupling), encoded by WP_054688875.1 or WP_054696445.1 or WP_054699155.1 or WP_054702316.1.
- ATP [cytosol] + Coenzyme A [cytosol] + H+ [periplasm] + Hexanoate (n-C6:0) [periplasm] → AMP [cytosol] + H+ [cytosol] + Hexanoyl-CoA (n-C6:0CoA) [cytosol] + Diphosphate [cytosol]. Fatty-acid-CoA ligase (hexanoate transport via vectoral Co-A coupling), encoded by WP_054688875.1 or WP_054696445.1 or WP_054699155.1 or WP_054702316.1.
- ATP [cytosol] + Coenzyme A [cytosol] + H+ [periplasm] + Octanoate (n-C8:0) [periplasm] → AMP [cytosol] + H+ [cytosol] + Octanoyl-CoA (n-C8:0CoA) [cytosol] + Diphosphate [cytosol]. Fatty-acid-CoA ligase (octanoate transport via vectoral Co-A coupling), encoded by WP_054688875.1 or WP_054696445.1 or WP_054699155.1 or WP_054702316.1.
- Acetyl-CoA + D-Glucosamine 1-phosphate → N-Acetyl-D-glucosamine 1-phosphate + Coenzyme A + H+ in the cytosol. Glucosamine-1-phosphate N-acetyltransferase (EC 2.3.1.157), encoded by WP_054689602.1.
- N-Acetyl-D-glucosamine 1-phosphate + H+ + UTP → Diphosphate + UDP-N-acetyl-D-glucosamine in the cytosol. UDP-N-acetylglucosamine diphosphorylase (EC 2.7.7.23), encoded by WP_054689602.1.
- Phosphoenolpyruvate + UDP-N-acetyl-D-glucosamine → Phosphate + UDP-N-acetyl-3-O-(1-carboxyvinyl)-D-glucosamine in the cytosol. UDP-N-acetylglucosamine 1-carboxyvinyltransferase (EC 2.5.1.7), encoded by WP_054700170.1.
- H+ + Nicotinamide adenine dinucleotide phosphate - reduced + UDP-N-acetyl-3-O-(1-carboxyvinyl)-D-glucosamine → Nicotinamide adenine dinucleotide phosphate + UDP-N-acetylmuramate in the cytosol. UDP-N-acetylenolpyruvoylglucosamine reductase (EC 1.3.1.98), encoded by WP_054700715.1.
- L-Alanine + ATP + UDP-N-acetylmuramate → ADP + H+ + Phosphate + UDP-N-acetylmuramoyl-L-alanine in the cytosol. UDP-N-acetylmuramoyl-L-alanine synthetase (EC 6.3.2.8), no gene assigned.
- ATP + D-Glutamate + UDP-N-acetylmuramoyl-L-alanine → ADP + H+ + Phosphate + UDP-N-acetylmuramoyl-L-alanyl-D-glutamate in the cytosol. UDP-N-acetylmuramoyl-L-alanyl-D-glutamate synthetase (EC 6.3.2.9), no gene assigned.
- Meso-2,6-Diaminoheptanedioate + ATP + UDP-N-acetylmuramoyl-L-alanyl-D-glutamate → ADP + H+ + Phosphate + UDP-N-acetylmuramoyl-L-alanyl-D-gamma-glutamyl-meso-2,6-diaminopimelate in the cytosol. UDP-N-acetylmuramoyl-L-alanyl-D-glutamyl-meso-2,6-diaminopimelate synthetase (EC 6.3.2.13), no gene assigned.
- DTTP + D-Glucose 1-phosphate + H+ → DTDPglucose + Diphosphate in the cytosol. Glucose-1-phosphate thymidylyltransferase (EC 2.7.7.24), encoded by WP_054689528.1.
- DTDPglucose → DTDP-4-dehydro-6-deoxy-D-glucose + H2O in the cytosol. DTDPglucose 4,6-dehydratase (EC 4.2.1.46), encoded by WP_054701869.1 or WP_083455747.1.
- DTDP-4-dehydro-6-deoxy-D-glucose → DTDP-4-dehydro-6-deoxy-L-mannose in the cytosol. DTDP-4-dehydrorhamnose 3,5-epimerase (EC 5.1.3.13), encoded by WP_054689510.1.
- DTDP-4-dehydro-6-deoxy-L-mannose + H+ + Nicotinamide adenine dinucleotide phosphate - reduced → DTDP-L-rhamnose + Nicotinamide adenine dinucleotide phosphate in the cytosol. DTDP-4-dehydrorhamnose reductase (EC 1.1.1.133), encoded by WP_054689512.1 or WP_054695742.1.
- D-Glucose 1-phosphate + H+ + UTP → Diphosphate + UDPglucose in the cytosol. UTP-glucose-1-phosphate uridylyltransferase (irreversible) (EC 2.7.7.9), encoded by WP_054691212.1.
- H2O + 2 Nicotinamide adenine dinucleotide + UDPglucose → 3 H+ + 2 Nicotinamide adenine dinucleotide - reduced + UDP-D-glucuronate in the cytosol. UDPglucose 6-dehydrogenase (EC 1.1.1.22), no gene assigned.
- D-Glutamate ⇌ L-Glutamate in the cytosol. Glutamate racemase (EC 5.1.1.3), encoded by WP_083456248.1.
- GDP + H+ + D-Mannose 1-phosphate → GDP-D-mannose + Phosphate in the cytosol. Mannose-1-phosphate guanylyltransferase (GDP) (EC 2.7.7.22), encoded by WP_054695580.1.
- GDP-D-mannose + H2O → GDP + H+ + D-Mannose in the cytosol. GDP-mannose mannosyl hydrolase, no gene assigned.
- H2O + 1D-myo-Inositol 1-phosphate → Myo-Inositol + Phosphate in the cytosol. Myo-inositol 1-phosphatase (EC 3.1.3.25), encoded by WP_054691800.1 or WP_054698602.1.
- D-Glucosamine 1-phosphate ⇌ D-Glucosamine 6-phosphate in the cytosol. Phosphoglucosamine mutase (EC 5.4.2.10), encoded by WP_054689589.1.
- H2O + Undecaprenyl diphosphate → H+ + Phosphate + Undecaprenyl phosphate in the cytosol. Undecaprenyl-diphosphatase, no gene assigned.
- Undecaprenyl phosphate + Uridine 5''-diphospho-{beta}-4-deoxy-4-amino-L-arabinose → Undecaprenyl phosphate-4-amino-4-deoxy-L-arabinose + UDP in the cytosol. Undecaprenyl phosphate 4-amino-4-deoxy L-arabinose synthase, encoded by WP_054696054.1 or WP_083455768.1.